Photosynthesis > photophosphorylation > photosystem II > repair and reassembly cycle > assembly factor (HHL1)
Beta vulgaris, MapMan bin assignment (PLAZA 5.0)

Identifier: 1.1.1.4.6
Parent bin: Photosynthesis > photophosphorylation > photosystem II > repair and reassembly cycle

Genes assigned to this bin (1):
- EL10As2g23248
